# Rhizobium sp. BG6

Carbohydrate-active enzymes of this genome, by CAZy family (locus or protein name [GenBank protein]).
Taxonomy ID: 2613771
Lineage: cellular organisms; Bacteria; Pseudomonadati; Pseudomonadota; Alphaproteobacteria; Hyphomicrobiales; Rhizobiaceae; Rhizobium/Agrobacterium group; Rhizobium; unclassified Rhizobium
Glycoside Hydrolases (GH) in 51 proteins; GlycosylTransferases (GT) in 62 proteins; Polysaccharide Lyases (PL) in 1 proteins; Carbohydrate Esterases (CE) in 5 proteins; Carbohydrate-Binding Modules (CBM) in 8 proteins

GH1 (1): F3Y33_08945 [QRM49442.1]
GH2 (4): F3Y33_07200 [QRM49121.1]; F3Y33_04065 [QRM48542.1]; F3Y33_26660 [QRM52775.1]; F3Y33_14845 [QRM50488.1]
GH3 (2): F3Y33_24365 [QRM52366.1]; F3Y33_17350 (NagZ) [QRM50940.1]
GH4 (2): F3Y33_24565 [QRM52404.1]; F3Y33_24590 [QRM52409.1]
GH5 (1): F3Y33_05750 [QRM48855.1]
GH8 (1): F3Y33_24510 [QRM52393.1]
GH13 (3): F3Y33_21055 (TreY) [QRM51799.1]; F3Y33_03130 [QRM48375.1]; F3Y33_12230 [QRM50014.1]
GH15 (1): F3Y33_22275 [QRM53044.1]
GH16 (2): F3Y33_11075 [QRM49811.1]; F3Y33_17090 [QRM50894.1]
GH19 (1): F3Y33_00890 (fragment) [QRM47986.1]
GH20 (2): F3Y33_20865 [QRM51767.1]; F3Y33_25665 [QRM52591.1]
GH23 (5): F3Y33_13555 [QRM50257.1]; F3Y33_00445 [QRM47909.1]; F3Y33_20280 [QRM51664.1]; F3Y33_03670 [QRM51300.1]; F3Y33_13530 [QRM50252.1]
GH25 (3): F3Y33_13510 [QRM50248.1]; F3Y33_04930 [QRM48703.1]; F3Y33_00195 [QRM51258.1]
GH31 (1): F3Y33_27330 [QRM52901.1]
GH33 (1): F3Y33_20895 [QRM51772.1]
GH38 (1): F3Y33_26675 [QRM52778.1]
GH43+CBM91 (1): F3Y33_14865 [QRM50492.1]
GH51 (1): F3Y33_24545 [QRM52400.1]
GH102 (1): F3Y33_06475 [QRM48983.1]
GH103 (4): F3Y33_13505 [QRM50247.1]; F3Y33_06040 [QRM48909.1]; F3Y33_09485 [QRM49542.1]; F3Y33_06645 [QRM49016.1]
GH127 (2): F3Y33_23505 [QRM52215.1]; F3Y33_19435 [QRM51517.1]
GH144 (1): F3Y33_07255 [QRM49132.1]
GH154 (1): F3Y33_05795 [QRM48862.1]
GHnc (3): F3Y33_03240 [QRM51296.1]; F3Y33_00785 [QRM47967.1]; F3Y33_03770 [QRM48493.1]
GT1 (2): F3Y33_19760 [QRM51571.1]; F3Y33_19770 [QRM53000.1]
GT2 (15): F3Y33_05040 [QRM48723.1]; F3Y33_19585 [QRM51543.1]; F3Y33_00600 [QRM47937.1]; F3Y33_17255 [QRM50922.1]; F3Y33_21175 (fragment) [QRM51814.1]; F3Y33_11090 [QRM49813.1]; F3Y33_19575 [QRM52994.1]; F3Y33_24500 (BcsA) [QRM52391.1]; F3Y33_03505 [QRM48445.1]; F3Y33_11065 [QRM49809.1]; F3Y33_17050 [QRM51444.1]; F3Y33_19565 [QRM51540.1]; F3Y33_25935 [QRM52643.1]; F3Y33_11060 [QRM49808.1]; F3Y33_05510 [QRM48811.1]
GT4 (17): F3Y33_17070 [QRM51446.1]; F3Y33_21190 [QRM51817.1]; F3Y33_19825 [QRM51581.1]; F3Y33_04975 [QRM48712.1]; F3Y33_17085 [QRM50893.1]; F3Y33_12780 [QRM50117.1]; F3Y33_07210 [QRM49123.1]; F3Y33_17040 [QRM50888.1]; F3Y33_01745 [QRM48129.1]; F3Y33_19765 [QRM52999.1]; F3Y33_18540 [QRM51157.1]; F3Y33_19570 [QRM51541.1]; F3Y33_05505 [QRM48810.1]; F3Y33_17060 [QRM50890.1]; F3Y33_12220 [QRM51391.1]; F3Y33_11260 [QRM49844.1]; F3Y33_11595 [QRM49905.1]
GT4+GT2 (1): F3Y33_11070 [QRM49810.1]
GT5 (1): F3Y33_09210 (GlgA) [QRM49493.1]
GT8 (1): F3Y33_10005 [QRM49633.1]
GT14 (1): F3Y33_01570 [QRM48101.1]
GT19 (1): F3Y33_16860 (LpxB) [QRM50858.1]
GT20 (1): F3Y33_04710 (OtsA) [QRM48664.1]
GT25 (2): F3Y33_07745 [QRM49222.1]; F3Y33_24460 [QRM52383.1]
GT26 (2): F3Y33_03165 [QRM48382.1]; F3Y33_25940 [QRM53103.1]
GT28 (1): F3Y33_13625 (MurG) [QRM50269.1]
GT30 (1): F3Y33_02570 [QRM48276.1]
GT35 (1): F3Y33_09225 [QRM49496.1]
GT41 (2): F3Y33_03285 [QRM48404.1]; F3Y33_11800 [QRM49938.1]
GT51 (5): F3Y33_05180 [QRM48749.1]; F3Y33_18500 [QRM51150.1]; F3Y33_25985 (PbpC) [QRM52651.1]; F3Y33_07120 (MtgA) [QRM49105.1]; F3Y33_00930 [QRM47992.1]
GT83 (2): F3Y33_00605 [QRM47938.1]; F3Y33_15185 (fragment) [QRM50547.1]
GT84+GH189+GH94 (1): F3Y33_06660 [QRM49018.1]
GT119 (1): F3Y33_13620 (FtsW) [QRM50268.1]
GT121 (1): F3Y33_24465 [QRM52384.1]
GTnc (2): F3Y33_05460 (PseG) [QRM48802.1]; F3Y33_02435 [QRM48255.1]
PL41 (1): F3Y33_09400 [QRM49528.1]
CE4 (3): F3Y33_19020 [QRM51244.1]; F3Y33_11980 (PuuE) [QRM49971.1]; F3Y33_00010 [QRM47835.1]
CE9 (1): F3Y33_07080 (NagA) [QRM49097.1]
CE11 (1): F3Y33_13675 [QRM50279.1]
CBM48+GH13 (4): F3Y33_09200 (GlgX) [QRM49491.1]; F3Y33_21080 (GlgX) [QRM51804.1]; F3Y33_21050 (TreZ) [QRM51798.1]; F3Y33_09220 (GlgB) [QRM49495.1]
CBM50 (2): F3Y33_00265 [QRM47876.1]; F3Y33_09540 [QRM49552.1]
CBM50+CBM50 (1): F3Y33_17305 [QRM50931.1]